Protein pupylation in Amycolatopsis japonica

Class: Protein modification. Proteins placed by automatic annotation (unreviewed entries).

Other members. Genes: pafA (AJAP_20030, A0A075URM9)
